Protoporphyrin-IX biosynthesis in Rodentibacter mrazii

Class: Porphyrin-containing compound metabolism. Proteins placed by automatic annotation (unreviewed entries).

Sub-pathway: 5-aminolevulinate from L-glutamyl-tRNA(Glu)
Step 1 of 2: glutamyl-tRNA reductase (EC 1.2.1.70). Genes: hemA (BKK47_09825, A0A1V3IDL2)
  (S)-4-amino-5-oxopentanoate + tRNA(Glu) + NADP(+) = L-glutamyl-tRNA(Glu) + NADPH + H(+) [RHEA:12344]
Step 2 of 2: glutamate-1-semialdehyde 2,1-aminomutase (EC 5.4.3.8). Genes: hemL (BKK47_10610, A0A1V3ICG0)
  (S)-4-amino-5-oxopentanoate = 5-aminolevulinate [RHEA:14265]

Sub-pathway: coproporphyrinogen-III from 5-aminolevulinate
Step 1 of 4: porphobilinogen synthase (EC 4.2.1.24). Genes: BKK47_09120 (A0A1V3IDS9)
  2 5-aminolevulinate = porphobilinogen + 2 H2O + H(+) [RHEA:24064]
Step 2 of 4: hydroxymethylbilane synthase (EC 2.5.1.61). Genes: hemC (BKK47_09455, A0A1V3ID39)
  4 porphobilinogen + H2O = hydroxymethylbilane + 4 NH4(+) [RHEA:13185]
Step 3 of 4: uroporphyrinogen-III synthase (EC 4.2.1.75). Genes: BKK47_09460 (A0A1V3ID11)
  hydroxymethylbilane = uroporphyrinogen III + H2O [RHEA:18965]
Step 4 of 4: uroporphyrinogen decarboxylase (EC 4.1.1.37). Genes: hemE (BKK47_03550, A0A1V3IHN6)
  uroporphyrinogen III + 4 H(+) = coproporphyrinogen III + 4 CO2 [RHEA:19865]

Sub-pathway: protoporphyrinogen-IX from coproporphyrinogen-III (AdoMet route)
Step 1 of 1: coproporphyrinogen dehydrogenase (EC 1.3.98.3). Genes: BKK47_03355 (A0A1V3IHV2)
  coproporphyrinogen III + 2 S-adenosyl-L-methionine = protoporphyrinogen IX + 2 5'-deoxyadenosine + 2 L-methionine + 2 CO2 [RHEA:15425]

Sub-pathway: protoporphyrin-IX from protoporphyrinogen-IX
Step 1 of 1: protoporphyrinogen IX dehydrogenase (quinone) (EC 1.3.5.3). Genes: hemG (BKK47_10300, A0A1V3ICJ9)
  protoporphyrinogen IX + 3 a menaquinone = protoporphyrin IX + 3 a menaquinol [RHEA:27409]
  protoporphyrinogen IX + 3 a ubiquinone = protoporphyrin IX + 3 a ubiquinol [RHEA:63936]
  protoporphyrinogen IX + 3 a quinone = protoporphyrin IX + 3 a quinol [RHEA:65032]
